# Fatty acid degradation - Acidiferrobacter thiooxydans
KEGG pathway aty00071
Organism: Acidiferrobacter thiooxydans (Prokaryotes > Bacteria > other Gammaproteobacteria > Acidiferrobacter)
The steps and any description are KEGG's general ones. This genome's genes are matched to them by orthology.
Only part of this genome's gene assignments is listed here.
Class: Metabolism > Lipid metabolism

## Reactions
trans-Hexadec-2-enoyl-CoA <=> (S)-3-Hydroxyhexadecanoyl-CoA. (S)-3-Hydroxyhexadecanoyl-CoA <=> trans-Hexadec-2-enoyl-CoA + H2O (R04738, EC 4.2.1.17). Catalysed by 3-hydroxyacyl-CoA dehydrogenase / enoyl-CoA hydratase / 3-hydroxybutyryl-CoA epimerase: A9R16_015125.
(S)-3-Hydroxyhexadecanoyl-CoA <=> 3-Oxopalmitoyl-CoA. (S)-3-Hydroxyhexadecanoyl-CoA + NAD+ <=> 3-Oxopalmitoyl-CoA + NADH + H+ (R04737, EC 1.1.1.35). Catalysed by 3-hydroxyacyl-CoA dehydrogenase / enoyl-CoA hydratase / 3-hydroxybutyryl-CoA epimerase: A9R16_015125.
trans-Tetradec-2-enoyl-CoA <=> (S)-3-Hydroxytetradecanoyl-CoA. (S)-3-Hydroxytetradecanoyl-CoA <=> trans-Tetradec-2-enoyl-CoA + H2O (R04740, EC 4.2.1.17). Catalysed by 3-hydroxyacyl-CoA dehydrogenase / enoyl-CoA hydratase / 3-hydroxybutyryl-CoA epimerase: A9R16_015125.
(S)-3-Hydroxytetradecanoyl-CoA <=> 3-Oxotetradecanoyl-CoA. (S)-3-Hydroxytetradecanoyl-CoA + NAD+ <=> 3-Oxotetradecanoyl-CoA + NADH (R04739, EC 1.1.1.35). Catalysed by 3-hydroxyacyl-CoA dehydrogenase / enoyl-CoA hydratase / 3-hydroxybutyryl-CoA epimerase: A9R16_015125.
2-trans-Dodecenoyl-CoA <=> (S)-3-Hydroxydodecanoyl-CoA. (S)-3-Hydroxydodecanoyl-CoA <=> 2-trans-Dodecenoyl-CoA + H2O (R04170, EC 4.2.1.17). Catalysed by 3-hydroxyacyl-CoA dehydrogenase / enoyl-CoA hydratase / 3-hydroxybutyryl-CoA epimerase: A9R16_015125.
(S)-3-Hydroxydodecanoyl-CoA <=> 3-Oxododecanoyl-CoA. (S)-3-Hydroxydodecanoyl-CoA + NAD+ <=> 3-Oxododecanoyl-CoA + NADH + H+ (R04741, EC 1.1.1.35). Catalysed by 3-hydroxyacyl-CoA dehydrogenase / enoyl-CoA hydratase / 3-hydroxybutyryl-CoA epimerase: A9R16_015125.
trans-Dec-2-enoyl-CoA <=> (S)-Hydroxydecanoyl-CoA. (S)-Hydroxydecanoyl-CoA <=> trans-Dec-2-enoyl-CoA + H2O (R04744, EC 4.2.1.17). Catalysed by 3-hydroxyacyl-CoA dehydrogenase / enoyl-CoA hydratase / 3-hydroxybutyryl-CoA epimerase: A9R16_015125.
trans-Oct-2-enoyl-CoA <=> (S)-3-Hydroxyoctanoyl-CoA. (S)-3-Hydroxyoctanoyl-CoA <=> trans-Oct-2-enoyl-CoA + H2O (R04746, EC 4.2.1.17). Catalysed by 3-hydroxyacyl-CoA dehydrogenase / enoyl-CoA hydratase / 3-hydroxybutyryl-CoA epimerase: A9R16_015125.
(S)-3-Hydroxyoctanoyl-CoA <=> 3-Oxooctanoyl-CoA. (S)-3-Hydroxyoctanoyl-CoA + NAD+ <=> 3-Oxooctanoyl-CoA + NADH + H+ (R04745, EC 1.1.1.35). Catalysed by 3-hydroxyacyl-CoA dehydrogenase / enoyl-CoA hydratase / 3-hydroxybutyryl-CoA epimerase: A9R16_015125.
Hexanoyl-CoA => trans-Hex-2-enoyl-CoA. Hexanoyl-CoA + FAD <=> trans-Hex-2-enoyl-CoA + FADH2 (R04751, EC 1.3.8.1). Catalysed by butyryl-CoA dehydrogenase: A9R16_003035.
trans-Hex-2-enoyl-CoA <=> (S)-Hydroxyhexanoyl-CoA. (S)-Hydroxyhexanoyl-CoA <=> trans-Hex-2-enoyl-CoA + H2O (R04749, EC 4.2.1.17). Catalysed by 3-hydroxyacyl-CoA dehydrogenase / enoyl-CoA hydratase / 3-hydroxybutyryl-CoA epimerase: A9R16_015125.
(S)-Hydroxyhexanoyl-CoA <=> 3-Oxohexanoyl-CoA. (S)-Hydroxyhexanoyl-CoA + NAD+ <=> 3-Oxohexanoyl-CoA + NADH + H+ (R04748, EC 1.1.1.35). Catalysed by 3-hydroxyacyl-CoA dehydrogenase / enoyl-CoA hydratase / 3-hydroxybutyryl-CoA epimerase: A9R16_015125.
3-Oxohexanoyl-CoA <=> Butanoyl-CoA + Acetyl-CoA. Acetyl-CoA + Butanoyl-CoA <=> CoA + 3-Oxohexanoyl-CoA (R01177, EC 2.3.1.9). Catalysed by acetyl-CoA C-acetyltransferase: A9R16_015130.
Butanoyl-CoA => Crotonoyl-CoA. Butanoyl-CoA + FAD <=> FADH2 + Crotonoyl-CoA (R01175, EC 1.3.8.1). Catalysed by butyryl-CoA dehydrogenase: A9R16_003035.
Crotonoyl-CoA <=> (S)-3-Hydroxybutanoyl-CoA. (S)-3-Hydroxybutanoyl-CoA <=> Crotonoyl-CoA + H2O (R03026, EC 4.2.1.17). Catalysed by 3-hydroxyacyl-CoA dehydrogenase / enoyl-CoA hydratase / 3-hydroxybutyryl-CoA epimerase: A9R16_015125.
(S)-3-Hydroxybutanoyl-CoA <=> Acetoacetyl-CoA. (S)-3-Hydroxybutanoyl-CoA + NAD+ <=> Acetoacetyl-CoA + NADH + H+ (R01975, EC 1.1.1.35). Catalysed by 3-hydroxyacyl-CoA dehydrogenase / enoyl-CoA hydratase / 3-hydroxybutyryl-CoA epimerase: A9R16_015125.
Acetoacetyl-CoA <=> Acetyl-CoA. 2 Acetyl-CoA <=> CoA + Acetoacetyl-CoA (R00238, EC 2.3.1.9). Catalysed by acetyl-CoA C-acetyltransferase: A9R16_015130.
Hexadecanoic acid <=> Palmitoyl-CoA. ATP + Hexadecanoic acid + CoA <=> AMP + Palmitoyl-CoA + Diphosphate (R01280, EC 6.2.1.3). Catalysed by long-chain-fatty-acid---CoA ligase: A9R16_015120.
(S)-3-Hydroxybutanoyl-CoA <=> (R)-3-Hydroxybutanoyl-CoA (R03276, EC 5.1.2.3). Catalysed by 3-hydroxyacyl-CoA dehydrogenase / enoyl-CoA hydratase / 3-hydroxybutyryl-CoA epimerase: A9R16_015125.
Primary alcohol <=> Aldehyde. Primary alcohol + NAD+ <=> Aldehyde + NADH + H+ (R00623, EC 1.1.1.1). Catalysed by S-(hydroxymethyl)glutathione dehydrogenase / alcohol dehydrogenase: A9R16_004560.

## Modules complete in this genome
beta-Oxidation, acyl-CoA synthesis (M00086)
